Organism: Homo sapiens

Components:
1. MAPKAPK2 (MAP kinase-activated protein kinase 2, UniProt P49137)
2. RBM43 (RNA-binding protein 43, UniProt Q6ZSC3)
3. RSRC2 (Arginine/serine-rich coiled-coil protein 2, UniProt Q7L4I2)
4. PHF3 (PHD finger protein 3, UniProt Q92576)

hu.MAP: huMAP3_10583.1
Evidence: machine learning method evidence used in automatic assertion (ECO:0008004)

Complex: Predicted complex MAPKAPK2-PHF3-RBM43-RSRC2
Complex Portal accession: CPX-23474